Organism: Bacillus tequilensis. Proteins placed by automatic annotation (unreviewed entries).

Other members. Genes: G4P54_11105 (A0A6H0WID5)

Pathway: hopanoid biosynthesis (secondary metabolite biosynthesis) in Bacillus tequilensis.
